# RNA biosynthesis > DNA-dependent RNA polymerase complexes > RNA polymerase I/II/III/IV/V shared components > subunit NRP-ABCDE8

Organism: Spirodela polyrhiza
Source: MapMan bin assignment (MapMan store resource 545)

Genes assigned to this bin (1):
- spipo30g0006500

Identifier: 15.1.6.2
Parent bin: RNA biosynthesis > DNA-dependent RNA polymerase complexes > RNA polymerase I/II/III/IV/V shared components
